A KEGG organism pathway
Organism: Auxenochlorella protothecoides (Eukaryotes > Plants > Green algae > Trebouxiophyceae)
The steps and any description are KEGG's general ones. This genome's genes are matched to them by orthology.

## Reactions
trans,trans-Farnesyl diphosphate => Presqualene diphosphate. 2 trans,trans-Farnesyl diphosphate <=> Diphosphate + Presqualene diphosphate (R00702, EC 2.5.1.21). Catalysed by farnesyl-diphosphate farnesyltransferase: F751_6725.
Presqualene diphosphate => Squalene. Presqualene diphosphate + NADPH + H+ <=> Diphosphate + Squalene + NADP+ (R02872, EC 2.5.1.21). Catalysed by farnesyl-diphosphate farnesyltransferase: F751_6725.
Squalene => (S)-2,3-Epoxysqualene. Squalene + Oxygen + [Reduced NADPH---hemoprotein reductase] <=> (S)-2,3-Epoxysqualene + [Oxidized NADPH---hemoprotein reductase] + H2O (R02874, EC 1.14.14.17). Catalysed by squalene monooxygenase: F751_4796.

## Compounds on the reference map, across all species
trans,trans-Farnesyl diphosphate; Squalene; (S)-2,3-Epoxysqualene; (2E,6E)-Farnesol; Pentalenene; Trichodiene; Aristolochene; (2Z,6E)-Farnesol; Presqualene diphosphate; 2-trans,6-trans-Farnesal; PR-toxin; Nivalenol; Tetrahymanol; Diplopterol; Diploptene; delta-Cadinene; Gossypol; alpha-Amyrin; beta-Amyrin; Lupeol; Taraxerol; Costunolide; Capsidiol; beta-Caryophyllene; alpha-Farnesene; beta-Farnesene; Germacrene B; Humulene; Longifolene; Nerolidol; beta-Selinene; Solavetivone; Vetispiradiene; Amorpha-4,11-diene; (+)-Germacrene A; (-)-Germacrene D; (1E,4S,5E,7R)-Germacra-1(10),5-dien-11-ol; (+)-epi-Isozizaene; Geosmin; (S)-beta-Bisabolene; gamma-Bisabolene; gamma-Humulene; (+)-Valencene; (5S)-Albaflavenol; Albaflavenone; (5R)-Albaflavenol; 8-epi-Cedrol; Germacra-1(10),4,11(13)-trien-12-ol; Germacrene A acid; 5-Epiaristolochene; Solavetivol; 24-Hydroxy-beta-amyrin; (+)-alpha-Santalene; (+)-alpha-Barbatene; (+)-delta-Selinene; (3R,6E)-Nerolidol; Germacrene C; (E)-gamma-Bisabolene; (E)-alpha-Bisabolene; (S)-beta-Macrocarpene; cis-Muurola-3,5-diene; Patchoulol; Isomultiflorenol; Cucurbitadienol; Protostadienol; Arabidiol; Dammarenediol-II; Thalianol; Germanicol; Dammara-20,24-diene; Camelliol C; Lupan-3beta,20-diol; (+)-beta-Chamigrene; Parkeol; Pentalen-13-al; (+)-beta-Caryophyllene; (+)-Caryolan-1-ol; 7-epi-alpha-Selinene; 5-epi-alpha-Selinene; Avermitilol; Achilleol B; alpha-seco-Amyrin; Marneral; beta-seco-Amyrin; Tirucalla-7,24-dien-3beta-ol; Baruol; (E)-2-epi-beta-Caryophyllene; (+)-epi-alpha-Bisabolol; (+)-Thujopsene

Name of this pathway: Sesquiterpenoid and triterpenoid biosynthesis - Auxenochlorella protothecoides
KEGG pathway apro00909
Class: Metabolism > Metabolism of terpenoids and polyketides

Sesquiterpenoids (C15 terpenoids) are a group of terpenoids consisting of three isoprene units. They are derive from farnesyl diphosphate (FPP) and can be cyclized to produce various skeletal structures. Sesquiterpenoid biosynthesis begins with the loss of diphosphate from FPP under the action of sesquiterpene synthesis enzymes, generating an allylic cation that is highly susceptible to intramolecular attacks. Cyclization of the farnesyl cation may take place onto either of the remaining double bonds with the result that 6-, 10-, or 11-membered rings may be formed. Many sesquiterpenoids have been isolated from plants, fungi, marine organisms, and Streptomyces species. This map shows a few examples of acyclic and cyclic sesquiterpenoids.

## Related pathways
Steroid biosynthesis; Terpenoid backbone biosynthesis
